# Secondary metabolism > terpenoids > methylerythritol phosphate (MEP) pathway > 4-diphosphocytidyl-2-C-methyl-D-erythritol synthase

Organism: Lolium perenne
Source: MapMan bin assignment (PLAZA 5.0)

Genes assigned to this bin (1):
- V3.Lp_chr3_0G21412

Identifier: 9.1.2.4
Parent bin: Secondary metabolism > terpenoids > methylerythritol phosphate (MEP) pathway
